Organism: Gloeobacter kilaueensis JS1. Proteins placed by automatic annotation (unreviewed entries).

Member: cytochrome-c oxidase (EC 7.1.1.9). Genes: coxA (GKIL_2665, U5QJ25), coxA (GKIL_3026, U5QJV9), coxA (GKIL_3017, U5QK43), coxA (GKIL_3887, U5QMK4)
  4 Fe(II)-[cytochrome c] + O2 + 8 H(+)(in) = 4 Fe(III)-[cytochrome c] + 2 H2O + 4 H(+)(out) [RHEA:11436]

Pathway: oxidative phosphorylation (energy metabolism) in Gloeobacter kilaueensis JS1.
